Inositol phosphate metabolism in Franconibacter helveticus
Subsystem of 357240.5 (emmamglass/ProbioticsAndWomensHealth), a genome-scale metabolic model of Franconibacter helveticus. It holds 7 reactions and 12 genes.
The model file names no subsystems; reactions are grouped by the subsystem or pathway that their identifiers have in BiGG, VMH, KEGG or MetaCyc, so a group may be only a fragment of its pathway.
The model names genes by KEGG entries, such as lxy:O159_17960. These are probably homologs, not this organism's own genes.

1. D-Chiro-Inositol:Nad+ Oxidoreductase (rxn16798_c), EC 1.1.1.18, 1.1.1.369
   (+)-chiro-inositol + NAD ⇌ (2R,3R,4S,5S,6R)-2,3,4,5,6-pentahydroxycyclohexanone + NADH + H+  (cytosol)
   Genes: lxy:O159_17960 or agv:OJF2_43990 or bms:BRA0711

2. scyllo-inositol:NADP+ oxidoreductase (rxn16801_c), EC 1.1.1.-, 1.1.1.371
   scyllo-Inositol + NADP ⇌ NADPH + H+ + 2-Inosose  (cytosol)
   Genes: pay:PAU_02122 or vim:GWK91_15550 or eol:Emtol_3117

3. 2,4,6/3,5-Pentahydroxycyclohexanone hydro-lyase (rxn02007_c), EC 4.2.1.44
   2-Inosose → DKDI + H2O  (cytosol)
   Genes: bss:BSUW23_19820 or bst:GYO_4379

4. Scyllo-Inositol:Nad+ Oxidoreductase (rxn16800_c), EC 1.1.1.-, 1.1.1.370
   scyllo-Inositol + NAD ⇌ NADH + H+ + 2-Inosose  (cytosol)
   Genes: kbs:EPA93_23570

5. Myo-Inositol-Hexaphosphate 3-Phosphohydrolase (rxn28543_c), EC 3.1.3.62, 3.1.3.8
   Phytate + H2O ⇌ Inositol 1,2,4,5,6-pentakisphosphate + Phosphate  (cytosol)
   Genes: acy:Anacy_4977 or hao:PCC7418_2684

6. 1D-myo-Inositol 1-phosphate phosphohydrolase (rxn30897_c), EC 3.1.3.25
   Inositol 1-phosphate + H2O → Phosphate + L-Inositol  (cytosol)
   Genes: csk:ES15_0990

7. 1D-myo-Inositol 4-phosphate phosphohydrolase (rxn28169_c), EC 3.1.3.25
   Inositol 4-phosphate + H2O → Phosphate + L-Inositol  (cytosol)
   Genes: csk:ES15_0990

Genes: lxy:O159_17960, agv:OJF2_43990, bms:BRA0711, pay:PAU_02122, vim:GWK91_15550, eol:Emtol_3117, acy:Anacy_4977, hao:PCC7418_2684, bss:BSUW23_19820, bst:GYO_4379, csk:ES15_0990, kbs:EPA93_23570